# Protein biosynthesis > ribosome biogenesis > small ribosomal subunit (SSU) > SSU processome > pre-40S ribosomal subunit nuclear assembly > UtpC module

Organism: Triticum dicoccoides
Source: MapMan bin assignment (PLAZA 5.0)

Protein biosynthesis > ribosome biogenesis > small ribosomal subunit (SSU) > SSU processome > pre-40S ribosomal subunit nuclear assembly > UtpC module > assembly factor (UTP22) (2):
TRIDC5AG020730, TRIDC5BG021550

Protein biosynthesis > ribosome biogenesis > small ribosomal subunit (SSU) > SSU processome > pre-40S ribosomal subunit nuclear assembly > UtpC module > assembly factor (RRP7) (2):
LOC119317739, TRIDC6BG051910

Identifier: 17.1.3.2.1.4
Parent bin: Protein biosynthesis > ribosome biogenesis > small ribosomal subunit (SSU) > SSU processome > pre-40S ribosomal subunit nuclear assembly
Child terms with annotated genes: Protein biosynthesis > ribosome biogenesis > small ribosomal subunit (SSU) > SSU processome > pre-40S ribosomal subunit nuclear assembly > UtpC module > assembly factor (UTP22) (2); Protein biosynthesis > ribosome biogenesis > small ribosomal subunit (SSU) > SSU processome > pre-40S ribosomal subunit nuclear assembly > UtpC module > assembly factor (RRP7) (2)
